Viral life cycle - HIV-1 - Serinus canaria (common canary)
KEGG pathway scan03250
Organism: Serinus canaria (common canary) (Eukaryotes > Animals > Birds > Passeriformes)
Projected from a reference pathway through KEGG orthologs, so not all of it need apply to this organism.
Class: Genetic Information Processing > Information processing in viruses

[Interactions and regulation (reference wiring, genes placed by orthology)]
* HGS binds TSG101.
* PPIA binds TNPO3.
* TNPO3 binds CPSF6/CPSF7.
* CPSF6/CPSF7 binds TNPO3.
* TNPO3 binds PPIA.
* RAN binds XPO1.
* AFF4 binds CDK9, CCNT2/CCNT1, ELL and MLLT3/MLLT1.
* CDK9 phosphorylates NELFA/NELFB/NELFCD and SUPT4H1.

[Genes]
* FURIN (103816136): furin [K01349; EC 3.4.21.75]
* CDK9 (103819039): cyclin-dependent kinase 9 [K02211; EC 2.7.11.22, 2.7.11.23]
* PPIA (103822660): peptidyl-prolyl cis-trans isomerase A [K03767; EC 5.2.1.8]
* 103812980: C-C chemokine receptor type 5-like [K04180]
* CXCR4 (103814274): C-X-C chemokine receptor type 4 [K04189]
* EP300 (103813289): histone acetyltransferase p300 [K04498; EC 2.3.1.48]
* CREBBP (103817763): CREB-binding protein isoform X2 [K04498; EC 2.3.1.48]
* KAT2B (103813151): histone acetyltransferase KAT2B isoform X2 [K06062; EC 2.3.1.48]
* KAT2A (103821728): histone acetyltransferase KAT2A [K06062; EC 2.3.1.48]
* CD4 (103812453): T-cell surface glycoprotein CD4 [K06454]
* RAN (103818200): GTP-binding nuclear protein Ran [K07936]
* PIN1 (103824963): peptidyl-prolyl cis-trans isomerase NIMA-interacting 1 [K09578; EC 5.2.1.8]
* MAP1A (103816290): microtubule-associated protein 1A isoform X3 [K10429]
* MAP1B (103819468): microtubule-associated protein 1B [K10429]
* 103824875: microtubule-associated protein 1B-like [K10429]
* 103825364: electromotor neuron-associated protein 1 [K10429]
* SMARCB1 (103817994): SWI/SNF-related matrix-associated actin-dependent regulator of chromatin subfamily B member 1 [K11648]
* RGPD4 (103812650): ranBP2-like and GRIP domain-containing protein 4 isoform X1 [K12172; EC 2.3.2.-]
* HGS (103819920): hepatocyte growth factor-regulated tyrosine kinase substrate [K12182]
* TSG101 (103827022): tumor susceptibility gene 101 protein isoform X1 [K12183]
* CHMP4B (103818589): charged multivesicular body protein 4b [K12194]
* CHMP6 (103819943): charged multivesicular body protein 6 [K12195]
* VPS4A (103816909): vacuolar protein-sorting-associated protein 4 [K12196]
* VPS4B (103819384): vacuolar protein-sorting-associated protein 4 [K12196]
* PDCD6IP (103821124): programmed cell death 6-interacting protein [K12200]
* XPO1 (103819237): exportin-1 [K14290]
* NUP153 (103813350): nuclear pore complex protein Nup153 isoform X1 [K14296]
* CPSF6 (103813677): cleavage and polyadenylation specificity factor subunit 6 isoform X1 [K14398]
* CPSF7 (103822270): cleavage and polyadenylation specificity factor subunit 7 [K14398]
* 103815742: interferon-induced GTP-binding protein Mx [K14754]
* SUPT4H1 (103820039): transcription elongation factor SPT4 [K15171]
* NELFA (103823726): negative elongation factor A [K15179]
* NELFB (103819061): negative elongation factor B [K15180]
* NELFCD (103818741): negative elongation factor C/D [K15181]
* ELL (103824549): RNA polymerase II elongation factor ELL [K15183]
* AFF4 (103817390): AF4/FMR2 family member 4 [K15185]
* MLLT3 (103819514): protein AF-9 [K15187]
* MLLT1 (103821917): protein ENL isoform X2 [K15187]
* CCNT2 (103814280): cyclin T [K15188]
* CCNT1 (103824617): cyclin T [K15188]
* TNPO3 (103822498): transportin-3 [K15436]
* BICD2 (103816924): protein bicaudal D homolog 2 isoform X1 [K18739]
* BICD1 (103819703): protein bicaudal D homolog 1 isoform X1 [K18739]
* SAMHD1 (103823687): deoxynucleoside triphosphate triphosphohydrolase SAMHD1 [K22544; EC 3.1.5.-]
* PSIP1 (103819451): PC4 and SFRS1-interacting protein [K25057]
* SERINC5 (103819501): serine incorporator 5 [K25655]
* SERINC3 (103818626): serine incorporator 3 [K25661]
* FEZ1 (103823638): fasciculation and elongation protein zeta-1 [K25663]
* MDFIC (103813462): MyoD family inhibitor domain-containing protein [K27688]
